Cobalamin transport and metabolism - Mucilaginibacter ginkgonis
KEGG pathway mgik04980
Organism: Mucilaginibacter ginkgonis (Prokaryotes > Bacteria > Bacteroidota > Mucilaginibacter)
Projected from a reference pathway through KEGG orthologs, so not all of it need apply to this organism.
Class: Organismal Systems > Digestive system

Interactions and regulation (reference wiring, genes placed by orthology)
* Key: -> activation, -| inhibition, => induced expression, =| repressed expression, --- binding, -+- dissociation, ..> indirect effect, -/- lost interaction, ... state change.
* GO620_009125 [MMAB] -> Cob(II)alamin (binding/association)
* Cobamide coenzyme --- meaB

Genes
* GO620_009125: cob(I)yrinic acid a,c-diamide adenosyltransferase [K00798; EC 2.5.1.17]
* meaB (GO620_013510): methylmalonyl Co-A mutase-associated GTPase MeaB [K07588; EC 3.6.5.-]
* metH (GO620_012680): methionine synthase [K00548; EC 2.1.1.13]
